Phosphotransferase system (PTS) - Aquidulcibacter paucihalophilus
KEGG pathway apah02060
Organism: Aquidulcibacter paucihalophilus (Prokaryotes > Bacteria > Alphaproteobacteria > Aquidulcibacter)
Derived from the reference map by orthology, which does not show that the pathway is active here.
Class: Environmental Information Processing > Membrane transport

The phosphoenolpyruvate (PEP)-dependent phosphotransferase system (PTS) is a major mechanism used by bacteria for uptake of carbohydrates, particularly hexoses, hexitols, and disaccharides, where the source of energy is from PEP. The PTS consists of two general components, enzyme I (EI) and histidine phosphocarrier protein (HPr), and of membrane-bound sugar specific permeases (enzymes II). Each enzyme II (EII) complex consists of one or two hydrophobic integral membrane domains (domains C and D) and two hydrophilic domains (domains A and B). EII complexes may exist as distinct proteins or as a single multidomain protein. The PTS catalyzes the uptake of carbohydrates and their conversion into their respective phosphoesters during transport. There are four successive phosphoryl transfers in the PTS. Initial autophosphorylation of EI, using PEP as a substrate, is followed by transfer of the phosphoryl group from EI to HPr. EIIA catalyzes the self-phosphoryl transfer from HPr after which the phosphoryl group is transferred to histidine or cysteine residues of EIIB. The sugar is transported through the membrane-bound EIIC and is phosphorylated by the appropriate sugar-specific EIIB.

Interactions and regulation (reference wiring, genes placed by orthology):
- KB221_00040 [ptsH] activates KB221_00045 [manXa] by phosphorylation.
- KB221_00045 [manXa] is linked to D-Mannose 6-phosphate (relation type not given).
- D-Mannose is linked to KB221_00045 [manXa] (relation type not given).
- Nitrogen is linked to KB221_14400 [ptsN] (relation type not given).

Genes:
- KB221_00040: HPr family phosphocarrier protein [K02784]
- KB221_00045: PTS sugar transporter subunit IIA [K02793; EC 2.7.1.191]
- ptsP (KB221_02350): phosphoenolpyruvate--protein phosphotransferase [K08484; EC 2.7.3.9]
- KB221_14400: PTS sugar transporter subunit IIA [K02806; EC 2.7.1.-]
